Polypeptide chain elongation in Micromonospora parathelypteridis

Class: Protein biosynthesis. Proteins placed by automatic annotation (unreviewed entries).

Other members. Genes: efp (HNR20_005032, A0A840VV75)
